Organism: Rattus norvegicus (translated from human by orthology)
Evidence: text mining, prediction, high-throughput screens or automatic expansion of pathway diagrams; not curated as such by hand

Text-mined or predicted regulation:
1. Transcription factors without a cited paper, each regulates transcription of [this gene product]: Foxa1, Tfap2c [PAZAR, DoRothEA confidence D]

Target: A6J365
Identifier: A6J365